Methionine Metabolism in Oceaniovalibus guishaninsula JLT2003
Subsystem of EMBL GEMs Oceaniovalibus guishaninsula JLT2003, a genome-scale metabolic model of Oceaniovalibus guishaninsula JLT2003. It holds 14 reactions and 13 genes.
The model file names no subsystems; reactions are grouped by the subsystem or pathway that their identifiers have in BiGG, VMH, KEGG or MetaCyc, so a group may be only a fragment of its pathway.

- S-Adenosyl-L-homocysteine + H2O <=> Adenosine + L-Homocysteine in the cytosol. Adenosylhomocysteinase (EC 3.3.1.1), encoded by WP_007426686.1.
- 5-Methyltetrahydrofolate + L-Homocysteine => H+ + L-Methionine + 5,6,7,8-Tetrahydrofolate in the cytosol. Methionine synthase (EC 2.1.1.13), encoded by WP_007425828.1.
- ATP + H2O + L-Methionine => S-Adenosyl-L-methionine + Phosphate + Diphosphate in the cytosol. Methionine adenosyltransferase (EC 2.5.1.6), encoded by WP_007425616.1.
- Hydrogen peroxide + L-Methionine => H2O + L-Methionine Sulfoxide in the cytosol. Methionine oxidation (spontaneous), spontaneous (no gene).
- L-Methionine Sulfoxide + Reduced thioredoxin => H2O + L-Methionine + Oxidized thioredoxin in the cytosol. L-methionine-S-oxide reductase (EC 1.8.4.14), encoded by (WP_007425525.1 and WP_007426449.1) or (WP_007426449.1 and WP_007426677.1) or (WP_007426677.1 and WP_007427300.1).
- Hydrogen peroxide + L-Methionine => H2O + L-methionine-R-sulfoxide in the cytosol. Methionine oxidation 2 (spontaneous), spontaneous (no gene).
- L-methionine-R-sulfoxide + Reduced thioredoxin => H2O + L-Methionine + Oxidized thioredoxin in the cytosol. L-methionine-R-sulfoxide reductase (EC 1.8.4.14), encoded by WP_007425418.1 or (WP_007425525.1 and WP_007425881.1) or (WP_007425881.1 and WP_007426677.1).
- 5-Methyltetrahydrofolate + L-Homocysteine => L-Methionine + 5,6,7,8-Tetrahydrofolate in the cytosol. METS (EC 2.1.1.13), encoded by WP_007425828.1.
- Acetyl-CoA + L-Homoserine <=> CoA + O Acetyl L homoserine in the cytosol. Homoserine O trans acetylase (EC 2.3.1.31), encoded by WP_007425252.1 or WP_007427390.1.
- Hydrogen sulfide + O Acetyl L homoserine => Acetate + H+ + L-Homocysteine in the cytosol. O acetylhomoserine  thiol  lyase (EC 2.5.1.49), encoded by WP_007425252.1.
- L-Homoserine + Succinyl-CoA => CoA + O-Succinyl-L-homoserine in the cytosol. Homoserine O-succinyltransferase (EC 2.3.1.46), encoded by WP_007427390.1.
- L-Cysteine + O-Succinyl-L-homoserine => L-Cystathionine + H+ + Succinate in the cytosol. O-succinylhomoserine lyase (L-cysteine) (EC 2.5.1.48), encoded by WP_007425252.1.
- L-Cystathionine + H2O => L-Homocysteine + Ammonium + Pyruvate in the cytosol. Cystathionine b-lyase (EC 4.4.1.8), encoded by WP_007425252.1 or WP_007425858.1 or WP_007426769.1.
- Hydrogen sulfide + O-Succinyl-L-homoserine => H+ + L-Homocysteine + Succinate in the cytosol. O-succinylhomoserine lyase (H2S) (EC 2.5.1.48), encoded by WP_007425252.1.